Eucgr.G02591 targets
Eucalyptus grandis, PlantRegMap

Method: promoter scan with the factor's binding motif, no further support

Genes with the motif in their promoter (512):
Eucgr.B00177, Eucgr.I00254, Eucgr.A01560, Eucgr.L03638, Eucgr.I00851, Eucgr.C00402, Eucgr.G02480, Eucgr.K02114, Eucgr.A02280, Eucgr.B01340, Eucgr.A00878, Eucgr.F02592, Eucgr.F01432, Eucgr.E03417, Eucgr.K02789, Eucgr.H02623, Eucgr.D01772, Eucgr.F00037, Eucgr.E01517, Eucgr.H04384, Eucgr.E01355, Eucgr.B03241, Eucgr.D00396, Eucgr.F01009, Eucgr.J00684,
Eucgr.F02257, Eucgr.B02752, Eucgr.J02988, Eucgr.F02262, Eucgr.G00613, Eucgr.A01684, Eucgr.A02531, Eucgr.F00881, Eucgr.J01543, Eucgr.J01089, Eucgr.G00024, Eucgr.B00600, Eucgr.D02234, Eucgr.L02540, Eucgr.K01519, Eucgr.A02649, Eucgr.E03111, Eucgr.G03390, Eucgr.K00578, Eucgr.G03041, Eucgr.D00547, Eucgr.B01579, Eucgr.E00379, Eucgr.K01353, Eucgr.E03923,
Eucgr.G02067, Eucgr.K01543, Eucgr.E00835, Eucgr.E02232, Eucgr.F04317, Eucgr.E03002, Eucgr.F02042, Eucgr.C03127, Eucgr.G02161, Eucgr.K00223, Eucgr.K02522, Eucgr.A00498, Eucgr.L03204, Eucgr.F01511, Eucgr.F01261, Eucgr.I00477, Eucgr.A02724, Eucgr.K02487, Eucgr.K01607, Eucgr.B02556, Eucgr.F04171, Eucgr.C03031, Eucgr.D00307, Eucgr.L00588, Eucgr.I01974,
Eucgr.K02483, Eucgr.H00878, Eucgr.B00131, Eucgr.A01922, Eucgr.H00951, Eucgr.G02886, Eucgr.H02226, Eucgr.E04275, Eucgr.K02498, Eucgr.H00279, Eucgr.A02601, Eucgr.I01788, Eucgr.L02937, Eucgr.F04117, Eucgr.E01063, Eucgr.F00068, Eucgr.G00379, Eucgr.K03239, Eucgr.K00544, Eucgr.C02480, Eucgr.E01094, Eucgr.C04051, Eucgr.J00265, Eucgr.I00200, Eucgr.H05144,
Eucgr.C02888, Eucgr.I01959, Eucgr.F03166, Eucgr.D02064, Eucgr.I02141, Eucgr.F01129, Eucgr.A01205, Eucgr.A02812, Eucgr.K01495, Eucgr.F00485, Eucgr.K03439, Eucgr.H00167, Eucgr.D02207, Eucgr.J01869, Eucgr.E03272, Eucgr.L00658, Eucgr.B00030, Eucgr.G01122, Eucgr.I02684, Eucgr.I00479, Eucgr.C04164, Eucgr.A02034, Eucgr.K03277, Eucgr.A01280, Eucgr.I01267,
Eucgr.B00156, Eucgr.H04062, Eucgr.C03145, Eucgr.E04270, Eucgr.C04131, Eucgr.L02946, Eucgr.K00329, Eucgr.D01384, Eucgr.H00724, Eucgr.C01068, Eucgr.K03444, Eucgr.K00265, Eucgr.C02167, Eucgr.B03998, Eucgr.J00721, Eucgr.E03257, Eucgr.L03494, Eucgr.C01699, Eucgr.D00465, Eucgr.B03721, Eucgr.J00698, Eucgr.D02035, Eucgr.F01854, Eucgr.F01413, Eucgr.C00095,
Eucgr.G02754, Eucgr.C02221, Eucgr.I02102, Eucgr.H00572, Eucgr.A01389, Eucgr.G01965, Eucgr.B03619, Eucgr.A02291, Eucgr.F02020, Eucgr.E04180, Eucgr.B00459, Eucgr.C04224, Eucgr.G01764, Eucgr.G02607, Eucgr.B00174, Eucgr.F03698, Eucgr.L02103, Eucgr.B03783, Eucgr.B00368, Eucgr.D02369, Eucgr.L00299, Eucgr.G03168, Eucgr.B03666, Eucgr.G03104, Eucgr.C02720,
Eucgr.F00996, Eucgr.F01984, Eucgr.K03293, Eucgr.E00677, Eucgr.H01158, Eucgr.I00547, Eucgr.E00471, Eucgr.K00947, Eucgr.C00592, Eucgr.B03272, Eucgr.A01081, Eucgr.A02464, Eucgr.A00715, Eucgr.D01771, Eucgr.F03792, Eucgr.L01341, Eucgr.C01115, Eucgr.J00060, Eucgr.B02501, Eucgr.A01683, Eucgr.E00018, Eucgr.K02903, Eucgr.K00268, Eucgr.G01120, Eucgr.E01922,
Eucgr.A00291, Eucgr.F02862, Eucgr.J02693, Eucgr.G00476, Eucgr.F02600, Eucgr.F02886, Eucgr.B01210, Eucgr.D02464, Eucgr.H05084, Eucgr.L00496, Eucgr.G02486, Eucgr.F01381, Eucgr.L00468, Eucgr.C02575, Eucgr.G02564, Eucgr.K01518, Eucgr.C03858, Eucgr.J00627, Eucgr.E03271, Eucgr.H00587, Eucgr.E04369, Eucgr.F00117, Eucgr.H03279, Eucgr.H04620, Eucgr.E00226,
Eucgr.C03015, Eucgr.H03541, Eucgr.D00176, Eucgr.K00382, Eucgr.B01157, Eucgr.B01088, Eucgr.C00333, Eucgr.B02424, Eucgr.F04351, Eucgr.C03251, Eucgr.B02710, Eucgr.F03724, Eucgr.J00388, Eucgr.A02725, Eucgr.F01325, Eucgr.C02838, Eucgr.L00615, Eucgr.C03192, Eucgr.E01062, Eucgr.H00150, Eucgr.K00195, Eucgr.I00485, Eucgr.J02216, Eucgr.C03092, Eucgr.A01694,
Eucgr.K02780, Eucgr.G00188, Eucgr.D01624, Eucgr.K03304, Eucgr.F03685, Eucgr.H02864, Eucgr.G01717, Eucgr.E02827, Eucgr.K03266, Eucgr.G03320, Eucgr.G03069, Eucgr.F01069, Eucgr.L00204, Eucgr.B00536, Eucgr.I01131, Eucgr.F02551, Eucgr.H01618, Eucgr.K02438, Eucgr.E00216, Eucgr.D00605, Eucgr.K02040, Eucgr.D02600, Eucgr.E01484, Eucgr.K02403, Eucgr.L00742,
Eucgr.J01256, Eucgr.H00045, Eucgr.G02534, Eucgr.G01958, Eucgr.L00039, Eucgr.J00422, Eucgr.E04206, Eucgr.A01500, Eucgr.B02686, Eucgr.C01282, Eucgr.D00829, Eucgr.D00271, Eucgr.H01429, Eucgr.E03693, Eucgr.A02374, Eucgr.E02829, Eucgr.H03351, Eucgr.J01253, Eucgr.B03438, Eucgr.J01788, Eucgr.L02174, Eucgr.I00967, Eucgr.C01687, Eucgr.E03981, Eucgr.E00052,
Eucgr.B03340, Eucgr.F03203, Eucgr.I02307, Eucgr.J02684, Eucgr.I00353, Eucgr.J03200, Eucgr.E01077, Eucgr.C03866, Eucgr.B00523, Eucgr.B02618, Eucgr.B02654, Eucgr.F02132, Eucgr.E02824, Eucgr.F03851, Eucgr.K01943, Eucgr.B02877, Eucgr.L02639, Eucgr.E03185, Eucgr.G02623, Eucgr.K01502, Eucgr.H01138, Eucgr.H03312, Eucgr.K01998, Eucgr.E03858, Eucgr.E01313,
Eucgr.I01234, Eucgr.E04105, Eucgr.K01986, Eucgr.A01392, Eucgr.H01483, Eucgr.A02505, Eucgr.D00692, Eucgr.E02215, Eucgr.F04154, Eucgr.C03818, Eucgr.B00932, Eucgr.D02037, Eucgr.I01479, Eucgr.I00119, Eucgr.A02634, Eucgr.A01930, Eucgr.I00345, Eucgr.A02522, Eucgr.J02695, Eucgr.G00884, Eucgr.F00649, Eucgr.H00764, Eucgr.K02820, Eucgr.E00233, Eucgr.L00625,
Eucgr.C00948, Eucgr.I01025, Eucgr.A00478, Eucgr.I00559, Eucgr.A00724, Eucgr.J00410, Eucgr.B03427, Eucgr.L03606, Eucgr.G01539, Eucgr.G02881, Eucgr.H04293, Eucgr.F03992, Eucgr.D01132, Eucgr.F01590, Eucgr.K02650, Eucgr.C00733, Eucgr.B00453, Eucgr.C01625, Eucgr.G02040, Eucgr.I01103, Eucgr.E01035, Eucgr.C00688, Eucgr.K00280, Eucgr.B02106, Eucgr.I01790,
Eucgr.B01856, Eucgr.A01921, Eucgr.B01029, Eucgr.I01216, Eucgr.K02342, Eucgr.G01603, Eucgr.L00837, Eucgr.H01485, Eucgr.C01632, Eucgr.J02764, Eucgr.E00053, Eucgr.C02546, Eucgr.I02446, Eucgr.I00014, Eucgr.K02728, Eucgr.B00471, Eucgr.C03825, Eucgr.K00155, Eucgr.C00514, Eucgr.J01500, Eucgr.C01083, Eucgr.F02598, Eucgr.E01064, Eucgr.B03842, Eucgr.B02899,
Eucgr.L00213, Eucgr.E03421, Eucgr.J01977, Eucgr.K01649, Eucgr.G00499, Eucgr.I01935, Eucgr.A02000, Eucgr.F03392, Eucgr.C00963, Eucgr.F01406, Eucgr.B00679, Eucgr.J00622, Eucgr.F02423, Eucgr.G02075, Eucgr.E01454, Eucgr.B02736, Eucgr.K01836, Eucgr.A02767, Eucgr.F02091, Eucgr.I02003, Eucgr.C04284, Eucgr.K00770, Eucgr.K02957, Eucgr.A01703, Eucgr.J01254,
Eucgr.B01945, Eucgr.E02783, Eucgr.K02778, Eucgr.I00441, Eucgr.A01792, Eucgr.J02927, Eucgr.G01819, Eucgr.C01280, Eucgr.J00424, Eucgr.C02659, Eucgr.C00239, Eucgr.H01534, Eucgr.I00470, Eucgr.A02742, Eucgr.H00868, Eucgr.H03859, Eucgr.C03859, Eucgr.E00727, Eucgr.A00475, Eucgr.C04213, Eucgr.B03230, Eucgr.E03295, Eucgr.A02624, Eucgr.K02991, Eucgr.I02472,
Eucgr.B02478, Eucgr.K02484, Eucgr.A02528, Eucgr.F03795, Eucgr.K01644, Eucgr.G00234, Eucgr.G01220, Eucgr.G01518, Eucgr.F03474, Eucgr.C03715, Eucgr.A02636, Eucgr.K03410, Eucgr.J01233, Eucgr.E01584, Eucgr.H01473, Eucgr.B02893, Eucgr.D02268, Eucgr.D00816, Eucgr.C02857, Eucgr.L00030, Eucgr.K00267, Eucgr.L00321, Eucgr.H02923, Eucgr.B00669, Eucgr.H01140,
Eucgr.C00550, Eucgr.H00617, Eucgr.I01209, Eucgr.B00570, Eucgr.C00635, Eucgr.D02666, Eucgr.D01094, Eucgr.F02488, Eucgr.E00064, Eucgr.D01019, Eucgr.I02392, Eucgr.E00031, Eucgr.B01956, Eucgr.C02215, Eucgr.B03901, Eucgr.F01642, Eucgr.J02542, Eucgr.I01132, Eucgr.A01435, Eucgr.K01350, Eucgr.H01616, Eucgr.I02594, Eucgr.I02678, Eucgr.E03410, Eucgr.G00504,
Eucgr.F03852, Eucgr.B02183, Eucgr.K03432, Eucgr.G02473, Eucgr.F03422, Eucgr.I02752, Eucgr.A01838, Eucgr.K03342, Eucgr.B02194, Eucgr.C01239, Eucgr.D02192, Eucgr.H01395
